Organism: Cardamine hirsuta
Source: MapMan bin assignment (PLAZA 5.0)

Cation-transporting (2):
CARHR189920, CARHR190170

MapMan bin: Solute transport > primary active transport > P-type ATPase superfamily > P5 family
Identifier: 24.1.2.5
Parent bin: Solute transport > primary active transport > P-type ATPase superfamily
Child terms with annotated genes: Solute transport > primary active transport > P-type ATPase superfamily > P5 family > P5-type cation-transporting ATPase (MIA) (2)
